Organism: Solanum tuberosum
Source: PlantRegMap
Method: promoter motif matches that lie in conserved elements or pass the FunTFBS conservation filter

Targets with a functional binding site (FunTFBS) (42):
PGSC0003DMG400029046 PGSC0003DMG400018914 PGSC0003DMG400005157 PGSC0003DMG400009101 PGSC0003DMG400034591 PGSC0003DMG400019576 PGSC0003DMG400010069 PGSC0003DMG400013292 PGSC0003DMG400025613 PGSC0003DMG400006573 PGSC0003DMG400016580 PGSC0003DMG400011897 PGSC0003DMG400000741 PGSC0003DMG400012226 PGSC0003DMG400010314 PGSC0003DMG400040619 PGSC0003DMG400007643 PGSC0003DMG400029640 PGSC0003DMG400024982 PGSC0003DMG400038128 PGSC0003DMG400015681 PGSC0003DMG400008780 PGSC0003DMG400019661 PGSC0003DMG400020985 PGSC0003DMG400015659
PGSC0003DMG400041435 PGSC0003DMG400008676 PGSC0003DMG400023341 PGSC0003DMG400006822 PGSC0003DMG400025867 PGSC0003DMG400020013 PGSC0003DMG400017562 PGSC0003DMG400004470 PGSC0003DMG401021549 PGSC0003DMG400041155 PGSC0003DMG400042273 PGSC0003DMG400044742 PGSC0003DMG400024575 PGSC0003DMG400016556 PGSC0003DMG400044636 PGSC0003DMG400016601 PGSC0003DMG400018446

Targets with a motif in a conserved element (151):
PGSC0003DMG400038566, PGSC0003DMG400008011, PGSC0003DMG400009109, PGSC0003DMG401008895, PGSC0003DMG400018467, PGSC0003DMG400016196, PGSC0003DMG402012324, PGSC0003DMG400038456, PGSC0003DMG400000121, PGSC0003DMG400005962, PGSC0003DMG400028929, PGSC0003DMG400035256, PGSC0003DMG400004696, PGSC0003DMG400014845, PGSC0003DMG402021549, PGSC0003DMG400008242, PGSC0003DMG400025747, PGSC0003DMG402013835, PGSC0003DMG401004023, PGSC0003DMG400002497, PGSC0003DMG400007390, PGSC0003DMG400004035, PGSC0003DMG400021391, PGSC0003DMG400027804, PGSC0003DMG400003116,
PGSC0003DMG400029964, PGSC0003DMG400028396, PGSC0003DMG400015508, SHKA, PGSC0003DMG400018943, PGSC0003DMG400006254, PGSC0003DMG402025754, PGSC0003DMG400000822, PGSC0003DMG401031302, PGSC0003DMG400012241, PGSC0003DMG400027459, PGSC0003DMG400021676, PGSC0003DMG400024460, PGSC0003DMG400012320, PGSC0003DMG400000478, PGSC0003DMG400013825, METK1, PGSC0003DMG400027690, PGSC0003DMG402001693, PGSC0003DMG400000284, PGSC0003DMG400026973, PGSC0003DMG400033116, PGSC0003DMG400015809, PGSC0003DMG400003304, PGSC0003DMG400020345,
PGSC0003DMG400032270, PGSC0003DMG400024554, PGSC0003DMG400019222, PGSC0003DMG400041114, PGSC0003DMG400019467, PGSC0003DMG400001754, PGSC0003DMG400001760, PGSC0003DMG400004810, PFP-BETA, PGSC0003DMG400019530, PGSC0003DMG400009276, PGSC0003DMG400024853, PGSC0003DMG400018997, PGSC0003DMG400028355, PGSC0003DMG400021527, PGSC0003DMG400043189, PGSC0003DMG400014988, PGSC0003DMG400031812, PGSC0003DMG400014382, PGSC0003DMG400022495, PGSC0003DMG400020151, PGSC0003DMG400004819, PGSC0003DMG400007836, PGSC0003DMG400012757, PGSC0003DMG400043560,
PGSC0003DMG400006101, PGSC0003DMG400004503, PGSC0003DMG400031203, PGSC0003DMG400013554, PGSC0003DMG400001322, PGSC0003DMG400042216, PGSC0003DMG400001408, PGSC0003DMG400029593, PGSC0003DMG400026300, PGSC0003DMG400019979, PGSC0003DMG400016865, PGSC0003DMG400017010, PGSC0003DMG400027194, PGSC0003DMG400021534, PGSC0003DMG400022254, PGSC0003DMG400005402, PGSC0003DMG400017538, PGSC0003DMG400022213, PGSC0003DMG400022454, PGSC0003DMG400010086, PGSC0003DMG402021564, PGSC0003DMG400009396, PGSC0003DMG400012425, PGSC0003DMG400010726, PGSC0003DMG400014123,
PGSC0003DMG400030978, PGSC0003DMG400001438, PGSC0003DMG400018511, PGSC0003DMG400012559, PGSC0003DMG400022796, PGSC0003DMG400014480, PGSC0003DMG400014292, PGSC0003DMG400026280, PGSC0003DMG400029262, PGSC0003DMG400013675, PGSC0003DMG402028902, PGSC0003DMG400006507, PGSC0003DMG400029264, PGSC0003DMG400026536, PGSC0003DMG400005426, PGSC0003DMG400022491, PGSC0003DMG400019357, PGSC0003DMG400030839, PGSC0003DMG401019374, PGSC0003DMG400000079, PGSC0003DMG401025903, PGSC0003DMG400034444, PGSC0003DMG400005732, PGSC0003DMG400030191, PGSC0003DMG400016478,
PGSC0003DMG400023633, PGSC0003DMG400027919, PGSC0003DMG401013782, PGSC0003DMG400026105, PGSC0003DMG400029915, PGSC0003DMG400024800, PGSC0003DMG400027514, PGSC0003DMG400017432, PGSC0003DMG400033584, PGSC0003DMG400014223, PGSC0003DMG400024564, PGSC0003DMG400010076, PGSC0003DMG401011586, PGSC0003DMG400026006, PGSC0003DMG402025807, PGSC0003DMG400028363, PGSC0003DMG400007994, PGSC0003DMG400008152, PGSC0003DMG402025903, PGSC0003DMG400041593, PGSC0003DMG400028214, PGSC0003DMG401030469, PGSC0003DMG400026649, PGSC0003DMG400014507, PGSC0003DMG400019505,
PGSC0003DMG400007122

Regulon: PGSC0003DMG400015668 targets
